Carbohydrate metabolism > nucleotide sugar biosynthesis > nucleotide rhamnose biosynthesis
Avicennia marina, MapMan bin assignment (PLAZA 5.0)

Identifier: 3.13.6
Parent bin: Carbohydrate metabolism > nucleotide sugar biosynthesis
Child terms with annotated genes: Carbohydrate metabolism > nucleotide sugar biosynthesis > nucleotide rhamnose biosynthesis > UDP-L-rhamnose synthase (RHM) (3); Carbohydrate metabolism > nucleotide sugar biosynthesis > nucleotide rhamnose biosynthesis > dTDP-rhamnose synthase (NRS-ER) (2)

Carbohydrate metabolism > nucleotide sugar biosynthesis > nucleotide rhamnose biosynthesis > UDP-L-rhamnose synthase (RHM) (3):
- MSTRG.12857
- MSTRG.14254
- MSTRG.14986

Carbohydrate metabolism > nucleotide sugar biosynthesis > nucleotide rhamnose biosynthesis > dTDP-rhamnose synthase (NRS-ER) (2):
- MSTRG.13812
- MSTRG.1903
